FMN biosynthesis in Thiopseudomonas alkaliphila

Class: Cofactor biosynthesis. Proteins placed by automatic annotation (unreviewed entries).

Sub-pathway: FMN from riboflavin (ATP route)
Step 1 of 1: riboflavin kinase (EC 2.7.1.26); FAD synthase (EC 2.7.7.2). Genes: AKN88_08450 (A0A0K1XFC1)
  riboflavin + ATP = FMN + ADP + H(+) [RHEA:14357]
  FMN + ATP + H(+) = FAD + diphosphate [RHEA:17237]
